Organism: Rattus norvegicus (translated from human by orthology)

Regulation collected from pathway and interaction resources:
1. A6J4J4 acts on [this gene product] [SPIKE; PMID 17525332]
2. Atr acts on [this gene product] [SPIKE; PMID 18077418]
3. Tp53 (Cellular tumor antigen p53) activates [this gene product] [ACSN, KEGG, SPIKE, Wang; PMID 16839880]
4. Tp53 (Cellular tumor antigen p53) induces transcription of [this gene product] [ExTRI, GEREDB, PAZAR, SIGNOR, DoRothEA confidence D; PMID 20729871, 20935145, 20961644, 22782351, 23591450, 24859470, 27803158]
5. Creb1 (Cyclic AMP-responsive element-binding protein 1) induces transcription of [this gene product] [ExTRI, NTNU.Curated; PMID 24036271]

Target: Tigar
Identifier: A0A0G2K8S8